Lipid IV(A) biosynthesis in Pistricoccus aurantiacus

Class: Glycolipid biosynthesis. Proteins placed by automatic annotation (unreviewed entries).

Sub-pathway: lipid IV(A) from (3R)-3-hydroxytetradecanoyl-[acyl-carrier-protein] and UDP-N-acetyl-alpha-D-glucosamine
Step 1 of 6: acyl-[acyl-carrier-protein]--UDP-N-acetylglucosamine O-acyltransferase (EC 2.3.1.129). Genes: lpxA (FGL86_06695, A0A5B8STI9)
  a (3R)-hydroxyacyl-[ACP] + UDP-N-acetyl-alpha-D-glucosamine = a UDP-3-O-[(3R)-3-hydroxyacyl]-N-acetyl-alpha-D-glucosamine + holo-[ACP] [RHEA:67812]
Step 2 of 6: UDP-3-O-acyl-N-acetylglucosamine deacetylase (EC 3.5.1.108). Genes: lpxC (FGL86_14555, A0A5B8SZF2)
  a UDP-3-O-[(3R)-3-hydroxyacyl]-N-acetyl-alpha-D-glucosamine + H2O = a UDP-3-O-[(3R)-3-hydroxyacyl]-alpha-D-glucosamine + acetate [RHEA:67816]
Step 4 of 6: UDP-2,3-diacylglucosamine diphosphatase (EC 3.6.1.54). Genes: lpxH (FGL86_12790, A0A5B8SYE5)
  UDP-2-N,3-O-bis[(3R)-3-hydroxytetradecanoyl]-alpha-D-glucosamine + H2O = 2-N,3-O-bis[(3R)-3-hydroxytetradecanoyl]-alpha-D-glucosaminyl 1-phosphate + UMP + 2 H(+) [RHEA:25213]
Step 6 of 6: tetraacyldisaccharide 4'-kinase (EC 2.7.1.130). Genes: lpxK (FGL86_14490, A0A5B8SVM5)
  a lipid A disaccharide + ATP = a lipid IVA + ADP + H(+) [RHEA:67840]
